Organism: Veillonella denticariosi JCM 15641. Proteins placed by automatic annotation (unreviewed entries).

Sub-pathway: menaquinol from 1,4-dihydroxy-2-naphthoate
Step 2 of 2: demethylmenaquinone methyltransferase (EC 2.1.1.163). Genes: menG (VEHSUH05_02100, A0A2S7ZDE8)
  a 2-demethylmenaquinol + S-adenosyl-L-methionine = a menaquinol + S-adenosyl-L-homocysteine + H(+) [RHEA:42640]

Not placed at a step:
Member: o-succinylbenzoate--CoA ligase (EC 6.2.1.26). Genes: menE (VEHSUH05_01745, A0A2S7ZDP2)
  2-succinylbenzoate + ATP + CoA = 2-succinylbenzoyl-CoA + AMP + diphosphate [RHEA:17009]
Member: 2-succinyl-5-enolpyruvyl-6-hydroxy-3-cyclohexene-1-carboxylic-acid synthase (EC 2.2.1.9). Genes: menD (VEHSUH05_01730, A0A2S7ZD62)
  isochorismate + 2-oxoglutarate + H(+) = 5-enolpyruvoyl-6-hydroxy-2-succinyl-cyclohex-3-ene-1-carboxylate + CO2 [RHEA:25593]
Member: 2-succinyl-6-hydroxy-2,4-cyclohexadiene-1-carboxylate synthase (EC 4.2.99.20). Genes: menH (VEHSUH05_01735, A0A2S7ZD05)
  5-enolpyruvoyl-6-hydroxy-2-succinyl-cyclohex-3-ene-1-carboxylate = (1R,6R)-6-hydroxy-2-succinyl-cyclohexa-2,4-diene-1-carboxylate + pyruvate [RHEA:25597]
Member: 1,4-dihydroxy-2-naphthoyl-CoA synthase (EC 4.1.3.36). Genes: menB (VEHSUH05_01740, A0A2S7ZDG1)
  2-succinylbenzoyl-CoA + H(+) = 1,4-dihydroxy-2-naphthoyl-CoA + H2O [RHEA:26562]
Other members. Genes: menC (VEHSUH05_01750, A0A2S7ZD17), menA (VEHSUH05_01890, A0A2S7ZD28)

Pathway: menaquinone biosynthesis (quinol/quinone metabolism) in Veillonella denticariosi JCM 15641.
